Ubiquinone and other terpenoid-quinone biosynthesis in Lachnospiraceae nov ERR2221161
Subsystem of AGORA2 Lachnospiraceae nov ERR2221161, a genome-scale metabolic model of Lachnospiraceae nov ERR2221161, version 2.01. It holds 13 reactions and 1 gene.
Reactions are grouped by the subsystem they have in other AGORA2 strains.

1. Hydroxybenzoate octaprenyltransferase (HBZOPT), EC 2.5.1.39
   4-hydroxybenzoate + all-trans-Octaprenyl diphosphate → 3-Octaprenyl-4-hydroxybenzoate + Diphosphate  (cytoplasm)

2. Octaprenyl-hydroxybenzoate decarboxylase (OPHBDC), EC 4.1.1.-
   3-Octaprenyl-4-hydroxybenzoate + H+ → 2-Octaprenylphenol + CO2  (cytoplasm)

3. 2-Octaprenylphenol hydroxylase (anaerobic) (OPHHX3)
   2-Octaprenylphenol + 2 ATP + 3 H2O + NAD+ → 2-Octaprenyl-6-hydroxyphenol + 2 ADP + 3 H+ + NADH + 2 phosphate  (cytoplasm)

4. 2-octaprenyl-6-hydroxyphenol methylase (OHPHM), EC 2.1.1.222, 2.1.1.64
   2-Octaprenyl-6-hydroxyphenol + S-Adenosyl-L-methionine → 2-Octaprenyl-6-methoxyphenol + S-Adenosyl-L-homocysteine + H+  (cytoplasm)

5. 2-octaprenyl-6-methoxyphenol hydroxylase (anaerobic) (OMPHHX3), EC 1.14.13.-
   2-Octaprenyl-6-methoxyphenol + 2 ATP + 3 H2O + NAD+ → 2-Octaprenyl-6-methoxy-1,4-benzoquinol + 2 ADP + 3 H+ + NADH + 2 phosphate  (cytoplasm)

6. 2-Octaprenyl-6-methoxy-benzoquinol methylase (OMBZLM), EC 2.1.1.201
   2-Octaprenyl-6-methoxy-1,4-benzoquinol + S-Adenosyl-L-methionine → 2-Octaprenyl-3-methyl-6-methoxy- 1,4-benzoquinol + S-Adenosyl-L-homocysteine + H+  (cytoplasm)

7. 2-Octaprenyl-3-methyl-6-methoxy-1,4-benzoquinol hydroxylase (anaerobic) (OMMBLHX3), EC 1.14.13.-
   2-Octaprenyl-3-methyl-6-methoxy- 1,4-benzoquinol + 2 ATP + 3 H2O + NAD+ → 2-Octaprenyl-3-methyl-5-hydroxy-6-methoxy-1,4-benzoquinol + 2 ADP + 3 H+ + NADH + 2 phosphate  (cytoplasm)

8. 3-Dimethylubiquinonol 3-methyltransferase (DMQMT), EC 2.1.1.64
   2-Octaprenyl-3-methyl-5-hydroxy-6-methoxy-1,4-benzoquinol + S-Adenosyl-L-methionine → S-Adenosyl-L-homocysteine + H+ + Ubiquinol-8  (cytoplasm)

9. S-adenosylmethione:2-demthylmenaquinone methyltransferase (menaquinone 7), reversed (AMMQT7rev), EC 2.1.1.163
   S-Adenosyl-L-homocysteine + H+ + Menaquinone 7 → 2-Demethylmenaquinone 7 + S-Adenosyl-L-methionine  (cytoplasm)

10. 1,4-dihydroxy-2-naphthoate polyprenyltransferase (DHNAOT7), EC 2.5.1.74
   2-Demethylmenaquinone 7 + CO2 + NADH + Diphosphate → 1,4-Dihydroxy-2-naphthoate + all-trans-Heptaprenyl diphosphate + NAD+  (cytoplasm)

11. 1,4-dihydroxy-2-naphthoate octaprenyltransferase (DHNAOT4), EC 2.5.1.74
   1,4-Dihydroxy-2-naphthoate + H+ + all-trans-Octaprenyl diphosphate → 2-Demethylmenaquinol 8 + CO2 + Diphosphate  (cytoplasm)

12. S-adenosylmethione:2-demthylmenaquinone methyltransferase (menaquinone 8) (AMMQT8)
   2-Demethylmenaquinone 8 + S-Adenosyl-L-methionine → S-Adenosyl-L-homocysteine + H+ + Menaquinone 8  (cytoplasm)

13. 2-succinyl-5-enolpyruvyl-6-hydroxy-3-cyclohexene-1-carboxylic-acid synthase (SEPHCHS), EC 2.2.1.9
   2-Oxoglutarate + H+ + Isochorismate → 2-Succinyl-5-enolpyruvyl-6-hydroxy-3-cyclohexene-1-carboxylate + CO2  (cytoplasm)
   Genes: ERR2221161.contigs.RAST.CDS.1480